NAD biosynthesis in Neoehrlichia mikurensis

Genome GCF_024299005.1 (Alphaproteobacteria); 5 of 9 orthologous groups present.

- NadA, Quinolinate synthase (COG0379; EC 2.5.1.72): LUA81_RS02035 (WP_218194428.1, 313 aa)
- NadC, Nicotinate-nucleotide pyrophosphorylase (COG0157; EC 2.4.2.19): LUA81_RS01990 (WP_218194436.1, 277 aa)
- NadD, Nicotinate mononucleotide adenylyltransferase (COG1057; EC 2.7.7.18): LUA81_RS03550 (WP_218194197.1, 182 aa)
- NadE, NAD+ synthase (COG0171; EC 6.3.1.5): LUA81_RS03490 (WP_218194207.1, 533 aa)
- PncC, Nicotinamide mononucleotide deamidase (COG1546; EC 3.5.1.42): LUA81_RS01885 (WP_218194451.1, 170 aa)
Not found in this genome: NadB (COG0029), PncB (COG1488), NadR (COG1056), NadR3 (COG3172)
